Mannan Metabolism in Bifidobacterium callitrichos DSM 23973
Subsystem of EMBL GEMs Bifidobacterium callitrichos DSM 23973, a genome-scale metabolic model of Bifidobacterium callitrichos DSM 23973. It holds 3 reactions and 1 gene.
The model file names no subsystems; reactions are grouped by the subsystem or pathway that their identifiers have in BiGG, VMH, KEGG or MetaCyc, so a group may be only a fragment of its pathway.

- H2O + Mannotetraose -> D-Mannose + Mannotriose (beta-1,4) in the cytosol. Mannase, encoded by WP_043163763.1.
- H2O + Mannotriose (beta-1,4) -> D-Mannose + Mannobiose (beta-1,4) in the cytosol. Mannase, encoded by WP_043163763.1.
- H2O + Mannobiose (beta-1,4) -> 2 D-Mannose in the cytosol. Mannase, encoded by WP_043163763.1.